Pathway: Butanoate metabolism - Ligilactobacillus murinus
KEGG pathway lmur00650
Organism: Ligilactobacillus murinus (Prokaryotes > Bacteria > Bacilli > Ligilactobacillus)
Genes are placed on KEGG's reference pathway by orthology. The organism may not use every step.
Only part of this genome's gene assignments is listed here.
Class: Metabolism > Carbohydrate metabolism

Reactions:
Acetoacetyl-CoA + Acetyl-CoA => (S)-3-Hydroxy-3-methylglutaryl-CoA. (S)-3-Hydroxy-3-methylglutaryl-CoA + CoA <=> Acetyl-CoA + H2O + Acetoacetyl-CoA (R01978, EC 2.3.3.10). Catalysed by hydroxymethylglutaryl-CoA synthase: CPS94_04600.
Pyruvate => Acetyl-CoA. Acetyl-CoA + Formate <=> CoA + Pyruvate (R00212, EC 2.3.1.54). Catalysed by formate C-acetyltransferase: pflB (CPS94_09175).
Pyruvate => (S)-2-Acetolactate. (S)-2-Acetolactate + CO2 <=> 2 Pyruvate (R00226, EC 2.2.1.6). Catalysed by acetolactate synthase I/II/III large subunit: CPS94_10305.
(S)-2-Acetolactate => (R)-Acetoin. (S)-2-Acetolactate <=> (R)-Acetoin + CO2 (R02948, EC 4.1.1.5). Catalysed by acetolactate decarboxylase: budA (CPS94_10310).
(R)-Acetoin <=> (R,R)-Butane-2,3-diol. (R,R)-Butane-2,3-diol + NAD+ <=> (R)-Acetoin + NADH + H+ (R02946, EC 1.1.1.4). Catalysed by meso-butanediol dehydrogenase / (S,S)-butanediol dehydrogenase / diacetyl reductase: CPS94_08435.
Diacetyl => (R)-Acetoin. (R)-Acetoin + NAD+ <=> Diacetyl + NADH + H+ (R02855, EC 1.1.1.303). Catalysed by meso-butanediol dehydrogenase / (S,S)-butanediol dehydrogenase / diacetyl reductase: CPS94_08435.
Diacetyl => (S)-Acetoin. Diacetyl + NADH + H+ <=> (S)-Acetoin + NAD+ (R09078, EC 1.1.1.304). Catalysed by meso-butanediol dehydrogenase / (S,S)-butanediol dehydrogenase / diacetyl reductase: CPS94_08435.
(S)-Acetoin <=> (S,S)-Butane-2,3-diol. (S,S)-Butane-2,3-diol + NAD+ <=> (S)-Acetoin + NADH + H+ (R03707, EC 1.1.1.76). Catalysed by meso-butanediol dehydrogenase / (S,S)-butanediol dehydrogenase / diacetyl reductase: CPS94_08435.
Butanal => Butanoyl-CoA. Butanal + CoA + NAD+ <=> Butanoyl-CoA + NADH + H+ (R01172, EC 1.2.1.10). Catalysed by acetaldehyde dehydrogenase / alcohol dehydrogenase: CPS94_07335.
(R)-3-Hydroxybutanoyl-CoA <=> Crotonoyl-CoA. (R)-3-Hydroxybutanoyl-CoA <=> Crotonoyl-CoA + H2O (R03027, EC 4.2.1.55). Catalysed by 3-hydroxybutyryl-CoA dehydratase: CPS94_02285.
meso-2,3-Butanediol <=> (R)-Acetoin. meso-2,3-Butanediol + NAD+ <=> (R)-Acetoin + NADH + H+ (R10505, EC 1.1.1.-). Catalysed by meso-butanediol dehydrogenase / (S,S)-butanediol dehydrogenase / diacetyl reductase: CPS94_08435.
